A KEGG organism pathway
Organism: Sulfuricella denitrificans (Prokaryotes > Bacteria > Betaproteobacteria > Sulfuricella)
The steps and any description are KEGG's general ones. This genome's genes are matched to them by orthology.

Reaction sequence 1 (genes listed for only part of it)
1) Sulfur-carrier protein => Adenylyl-[sulfur-carrier protein]. Reaction R07459. No gene is listed for this step.
2) Adenylyl-[sulfur-carrier protein] => Thiocarboxy-[sulfur-carrier protein]. Reaction R07461. No gene is listed for this step.
3) New starting compound: Glycine => Iminoglycine. Glycine + Oxygen <=> Iminoglycine + Hydrogen peroxide (R07463, EC 1.4.3.19). Catalysed by glycine oxidase: SCD_n02121.
4) 1-Deoxy-D-xylulose 5-phosphate + Iminoglycine + Thiocarboxy-[sulfur-carrier protein] => 2-[(2R,5Z)-2-Carboxy-4-methylthiazol-5(2H)-ylidene]ethyl phosphate. 1-Deoxy-D-xylulose 5-phosphate + Iminoglycine + Thiocarboxy-[sulfur-carrier protein] <=> 2-[(2R,5Z)-2-Carboxy-4-methylthiazol-5(2H)-ylidene]ethyl phosphate + Sulfur-carrier protein + 2 H2O (R10247, EC 2.8.1.10). Catalysed by thiazole synthase: SCD_n00531.
5) 2-[(2R,5Z)-2-Carboxy-4-methylthiazol-5(2H)-ylidene]ethyl phosphate => 2-(2-Carboxy-4-methylthiazol-5-yl)ethyl phosphate. Reaction R09977. No gene is listed for this step.
6) New starting compound: Aminoimidazole ribotide => 4-Amino-2-methyl-5-(phosphooxymethyl)pyrimidine. Aminoimidazole ribotide + S-Adenosyl-L-methionine <=> 4-Amino-2-methyl-5-(phosphooxymethyl)pyrimidine + 5'-Deoxyadenosine + L-Methionine + Formate + CO (R03472, EC 4.1.99.17). Catalysed by phosphomethylpyrimidine synthase: thiC (SCD_n02920).
7) 4-Amino-2-methyl-5-(phosphooxymethyl)pyrimidine => 4-Amino-5-hydroxymethyl-2-methylpyrimidine diphosphate. ATP + 4-Amino-2-methyl-5-(phosphooxymethyl)pyrimidine <=> ADP + 4-Amino-5-hydroxymethyl-2-methylpyrimidine diphosphate (R04509, EC 2.7.4.7). Catalysed by hydroxymethylpyrimidine/phosphomethylpyrimidine kinase: SCD_n02927.
8) 4-Amino-5-hydroxymethyl-2-methylpyrimidine diphosphate + 2-(2-Carboxy-4-methylthiazol-5-yl)ethyl phosphate => Thiamin monophosphate. 4-Amino-5-hydroxymethyl-2-methylpyrimidine diphosphate + 2-(2-Carboxy-4-methylthiazol-5-yl)ethyl phosphate <=> Thiamin monophosphate + Diphosphate + CO2 (R10712, EC 2.5.1.3). Catalysed by thiamine-phosphate pyrophosphorylase: SCD_n02928.
9) Thiamin monophosphate => Thiamin diphosphate. ATP + Thiamin monophosphate <=> ADP + Thiamin diphosphate (R00617, EC 2.7.4.16). Catalysed by thiamine-monophosphate kinase: SCD_n00845.

Reaction sequence 2 (genes listed for only part of it)
1) 5-(2-Hydroxyethyl)-4-methylthiazole => 4-Methyl-5-(2-phosphooxyethyl)thiazole. Reaction R04448. No gene is listed for this step.
2) New starting compound: 4-Amino-5-hydroxymethyl-2-methylpyrimidine => 4-Amino-2-methyl-5-(phosphooxymethyl)pyrimidine. ATP + 4-Amino-5-hydroxymethyl-2-methylpyrimidine <=> ADP + 4-Amino-2-methyl-5-(phosphooxymethyl)pyrimidine (R03471, EC 2.7.1.49). Catalysed by hydroxymethylpyrimidine/phosphomethylpyrimidine kinase: SCD_n02927.
3) 4-Amino-2-methyl-5-(phosphooxymethyl)pyrimidine => 4-Amino-5-hydroxymethyl-2-methylpyrimidine diphosphate. Reaction R04509 (SCD_n02927), as in step 7 of reaction sequence 1.
4) 4-Amino-5-hydroxymethyl-2-methylpyrimidine diphosphate + 4-Methyl-5-(2-phosphooxyethyl)thiazole => Thiamin monophosphate. 4-Amino-5-hydroxymethyl-2-methylpyrimidine diphosphate + 4-Methyl-5-(2-phosphooxyethyl)thiazole <=> Diphosphate + Thiamin monophosphate (R03223, EC 2.5.1.3). Catalysed by thiamine-phosphate pyrophosphorylase: SCD_n02928.

Further reactions
  Thiamin monophosphate => Thiamine. Thiamin monophosphate + H2O <=> Thiamine + Orthophosphate (R02135, EC 3.1.3.1, 3.1.3.100). Catalysed by alkaline phosphatase: SCD_n02805; ribosome biogenesis GTPase / thiamine phosphate phosphatase: SCD_n01940.
  Thiamin diphosphate => Thiamin monophosphate. Thiamin diphosphate + H2O <=> Thiamin monophosphate + Orthophosphate (R00615, EC 3.6.1.-). Catalysed by ribosome biogenesis GTPase / thiamine phosphate phosphatase: SCD_n01940.
  Thiamin diphosphate => Thiamin triphosphate. Thiamin diphosphate + ADP <=> Thiamin triphosphate + AMP (R11319, EC 2.7.4.3). Catalysed by adenylate kinase: adk (SCD_n01890).
  D-Glyceraldehyde 3-phosphate + Pyruvate => 1-Deoxy-D-xylulose 5-phosphate. Pyruvate + D-Glyceraldehyde 3-phosphate <=> 1-Deoxy-D-xylulose 5-phosphate + CO2 (R05636, EC 2.2.1.7). Catalysed by 1-deoxy-D-xylulose-5-phosphate synthase: SCD_n02194.
  [Enzyme]-cysteine + L-Cysteine => [Enzyme]-S-sulfanylcysteine. [Enzyme]-cysteine + L-Cysteine <=> [Enzyme]-S-sulfanylcysteine + L-Alanine (R07460, EC 2.8.1.7). Catalysed by cysteine desulfurase: SCD_n00149, SCD_n01254, iscS (SCD_n01255).

This pathway is Thiamine metabolism - Sulfuricella denitrificans.
KEGG pathway sdr00730
Class: Metabolism > Metabolism of cofactors and vitamins
